Organism: Bifidobacterium biavatii DSM 23969. Proteins placed by automatic annotation (unreviewed entries).

Member: glycine hydroxymethyltransferase (EC 2.1.2.1). Genes: glyA (BBIA_2336, A0A086ZF69)
  (6R)-5,10-methylene-5,6,7,8-tetrahydrofolate + glycine + H2O = (6S)-5,6,7,8-tetrahydrofolate + L-serine [RHEA:15481]
Member: methylenetetrahydrofolate dehydrogenase (NADP(+)) (EC 1.5.1.5); methenyltetrahydrofolate cyclohydrolase (EC 3.5.4.9). Genes: folD (BBIA_1673, A0A086ZUJ0)
  (6R)-5,10-methylene-5,6,7,8-tetrahydrofolate + NADP(+) = (6R)-5,10-methenyltetrahydrofolate + NADPH [RHEA:22812]
  (6R)-5,10-methenyltetrahydrofolate + H2O = (6R)-10-formyltetrahydrofolate + H(+) [RHEA:23700]
Other members. Genes: BBIA_1125 (A0A086ZLU7)

Pathway: tetrahydrofolate interconversion (one-carbon metabolism) in Bifidobacterium biavatii DSM 23969.
